Pyruvate metabolism in Streptococcus marimammalium DSM 18627
Subsystem of EMBL GEMs Streptococcus marimammalium DSM 18627, a genome-scale metabolic model of Streptococcus marimammalium DSM 18627. It holds 7 reactions and 7 genes.
The model file names no subsystems; reactions are grouped by the subsystem or pathway that their identifiers have in BiGG, VMH, KEGG or MetaCyc, so a group may be only a fragment of its pathway.

- Acetate + ATP <=> Acetyl phosphate + ADP in the cytosol. Acetate kinase (EC 2.7.2.15), encoded by WP_018370559.1.
- Acetyl-CoA + Phosphate <=> Acetyl phosphate + CoA in the cytosol. Phosphotransacetylase (EC 2.3.1.8), encoded by WP_018369684.1.
- D-Lactate + NAD+ <=> H+ + NADH + Pyruvate in the cytosol. D-lactate dehydrogenase (EC 1.1.1.28), encoded by WP_018369502.1.
- CoA + Pyruvate => Acetyl-CoA + Formate in the cytosol. Pyruvate formate lyase (EC 2.3.1.54), encoded by WP_018370265.1 or (WP_018369935.1 and WP_018370265.1).
- Acetaldehyde + CoA + NAD+ <=> Acetyl-CoA + H+ + NADH in the cytosol. Acetaldehyde dehydrogenase (acetylating) (EC 1.2.1.10), encoded by WP_018370138.1.
- Acetaldehyde + H+ + NADH => Ethanol + NAD+ in the cytosol. Alcohol dehydrogenase  reverse rxn  acetaldehyde   ethanol (EC 1.1.1.71), encoded by WP_018369679.1.
- Ethanol + NAD+ <=> Acetaldehyde + H+ + NADH in the cytosol. Alcohol dehydrogenase (ethanol) (EC 1.1.1.71), encoded by WP_018369679.1.